Glycine, serine and threonine metabolism in Volvox carteri f. nagariensis
Subsystem of Path2Models BMID000000140930, a genome-scale metabolic model of Volvox carteri f. nagariensis. It holds 30 reactions and 36 genes.
The model assigns no subsystems; reactions are grouped by the KEGG pathway of their KEGG reaction, so a group may be only a fragment of its pathway. Arrows are two-way because the pipeline did not curate directions.

- ATP + L-aspartate(1-) ⇌ 4-phosphonato-L-aspartic acid(2-) + ADP in the intracellular. ATP:L-aspartate 4-phosphotransferase (EC 2.7.2.4), encoded by ahd1 [VOLCADRAFT_73076] or VOLCADRAFT_87637. KEGG R00480.
- H(+) + 4-phosphonato-L-aspartic acid(2-) + NADPH ⇌ L-aspartate 4-semialdehyde + NADP(+) + phosphate in the intracellular. L-Aspartate-4-semialdehyde:NADP+ oxidoreductase (phosphorylating) (EC 1.2.1.11), encoded by VOLCADRAFT_121504. KEGG R02291.
- H(+) + NADH(2-) + L-aspartate 4-semialdehyde ⇌ L-homoserine zwitterion + NAD(+) in the intracellular. L-Homoserine:NAD+ oxidoreductase (EC 1.1.1.3), encoded by ahd1 [VOLCADRAFT_73076]. KEGG R01773.
- H(+) + O-phosphonato-L-homoserine(2-) + ADP ⇌ ATP + L-homoserine zwitterion in the intracellular. ATP:L-homoserine O-phosphotransferase (EC 2.7.1.39), encoded by VOLCADRAFT_94379. KEGG R01771.
- H(+) + L-aspartate 4-semialdehyde + NADPH ⇌ L-homoserine zwitterion + NADP(+) in the intracellular. L-homoserine:NADP+ oxidoreductase (EC 1.1.1.3), encoded by ahd1 [VOLCADRAFT_73076]. KEGG R01775.
- H2O + betaine aldehyde + NADP(+) ⇌ 2 H(+) + betaine + NADPH in the intracellular. p-Cumic alcohol:NADP+ oxidoreductase (EC 1.2.1.8), encoded by VOLCADRAFT_73155. KEGG R02566.
- H2O + betaine aldehyde + NAD(+) ⇌ 2 H(+) + NADH(2-) + betaine in the intracellular. p-cumic alcohol:NAD+ oxidoreductase (EC 1.2.1.3, 1.2.1.8), encoded by VOLCADRAFT_73155. KEGG R02565.
- homocysteine zwitterion + betaine ⇌ N,N-dimethylglycine zwitterion + L-methionine zwitterion in the intracellular. Trimethylaminoacetate:L-homosysteine S-methyltransferase (EC 2.1.1.5), encoded by VOLCADRAFT_92147. KEGG R02821.
- H(+) + NADH(2-) + 3-phospho-hydroxypyruvate ⇌ 3-phospho-D-glycerate + NAD(+) in the intracellular. 3-Phospho-D-glycerate:NAD+ 2-oxidoreductase (EC 1.1.1.95), encoded by VOLCADRAFT_107347 or VOLCADRAFT_60404. KEGG R01513.
- 3-phospho-D-glycerate ⇌ 2-phospho-D-glycerate in the intracellular. 2-Phospho-D-glycerate 2,3-phosphomutase (EC 5.4.2.1, 5.4.2.4), encoded by pgm2 [VOLCADRAFT_108568] or pgm1 [VOLCADRAFT_108845] or VOLCADRAFT_71079 or pgm4 [VOLCADRAFT_93926] or pgm5 [VOLCADRAFT_96867]. KEGG R01518.
- H(+) + 3-phospho-D-glycerate + ADP ⇌ D-glycerate + ATP in the intracellular. ATP:(R)-glycerate 3-phosphotransferase (EC 2.7.1.31), encoded by VOLCADRAFT_94435. KEGG R01514.
- H(+) + NADH(2-) + 3-hydroxypyruvate ⇌ D-glycerate + NAD(+) in the intracellular. D-Glycerate:NAD+ 2-oxidoreductase (EC 1.1.1.26, 1.1.1.29, 1.1.1.79, 1.1.1.81), encoded by VOLCADRAFT_89593. KEGG R01388.
- H(+) + 3-hydroxypyruvate + NADPH ⇌ D-glycerate + NADP(+) in the intracellular. D-Glycerate:NADP+ 2-oxidoreductase (EC 1.1.1.79, 1.1.1.81, 1.1.1.92), encoded by VOLCADRAFT_89593. KEGG R01392.
- H(+) + NADH(2-) + lipoylprotein ⇌ dihydrolipoylprotein + NAD(+) in the intracellular. dihydrolipoylprotein:NAD+ oxidoreductase (EC 1.8.1.4), encoded by dld2 [VOLCADRAFT_83716] or dld1 [VOLCADRAFT_95813]. KEGG R03815.
- NH4(+) + dihydrolipoylprotein + (6R)-5,10-methylenetetrahydrofolate ⇌ (6S)-5,6,7,8-tetrahydrofolate + S(8)-aminomethyldihydrolipoylprotein in the intracellular. S-aminomethyldihydrolipoylprotein:(6S)-tetrahydrofolate aminomethyltransferase (ammonia-forming) (EC 2.1.2.10), encoded by VOLCADRAFT_107582 or shmt2 [VOLCADRAFT_72779] or shmt3 [VOLCADRAFT_81312] or shmt1 [VOLCADRAFT_84741]. KEGG R04125.
- CO(2) + S(8)-aminomethyldihydrolipoylprotein ⇌ glycine + lipoylprotein in the intracellular. glycine:lipoylprotein oxidoreductase (decarboxylating and acceptor-aminomethylating) (EC 1.4.4.2), encoded by VOLCADRAFT_107448. KEGG R03425.
- L-serine + glyoxylate ⇌ glycine + 3-hydroxypyruvate in the intracellular. L-Serine:glyoxylate aminotransferase (EC 2.6.1.45), encoded by VOLCADRAFT_74092 or VOLCADRAFT_75980 or shmt2 [VOLCADRAFT_72779] or shmt3 [VOLCADRAFT_81312] or shmt1 [VOLCADRAFT_84741]. KEGG R00588.
- (6R)-5,10-methylenetetrahydrofolate + H2O + glycine ⇌ L-serine + (6S)-5,6,7,8-tetrahydrofolate in the intracellular. 5,10-Methylenetetrahydrofolate:glycine hydroxymethyltransferase (EC 2.1.2.1), encoded by shmt2 [VOLCADRAFT_72779] or shmt3 [VOLCADRAFT_81312] or shmt1 [VOLCADRAFT_84741] or VOLCADRAFT_107582. KEGG R00945.
- L-serine ⇌ D-serine zwitterion in the intracellular. serine racemase (EC 5.1.1.10, 5.1.1.18), encoded by VOLCADRAFT_127331. KEGG R00589.
- pyruvate + L-serine ⇌ L-alanine zwitterion + 3-hydroxypyruvate in the intracellular. L-Serine:pyruvate aminotransferase (EC 2.6.1.51), encoded by VOLCADRAFT_74092 or VOLCADRAFT_75980. KEGG R00585.
- H2O + O-phospho-L-serine ⇌ L-serine + phosphate in the intracellular. O-phospho-L-serine phosphohydrolase (EC 3.1.3.2, 3.1.3.26, 3.1.3.3, 3.1.3.8), encoded by VOLCADRAFT_60933. KEGG R00582.
- NH4(+) + pyruvate ⇌ L-serine in the intracellular. L-serine ammonia-lyase (EC 4.2.1.13, 4.3.1.15, 4.3.1.17, 4.3.1.19), encoded by VOLCADRAFT_88765. KEGG R00220.
- H2O + D-glyceraldehyde 3-phosphate + L-tryptophan zwitterion ⇌ L-serine + (1S,2R)-1-C-(indol-3-yl)glycerol 3-phosphate(2-) in the intracellular. L-serine hydro-lyase [adding 1-C-(indol-3-yl)glycerol 3-phosphate; L-tryptophan and glyceraldehyde-3-phosphate-forming] (EC 4.2.1.20), encoded by VOLCADRAFT_105923 or VOLCADRAFT_109912. KEGG R02722.
- H2O + glycine + dioxygen ⇌ NH4(+) + hydrogen peroxide + glyoxylate in the intracellular. glycine:oxygen oxidoreductase (deaminating) (EC 1.4.3.19, 1.4.3.3), encoded by VOLCADRAFT_69505 or VOLCADRAFT_73258 or VOLCADRAFT_74092 or VOLCADRAFT_75980 or VOLCADRAFT_79310. KEGG R00366.
- 2-oxoglutarate + glycine ⇌ glyoxylate + L-glutamate in the intracellular. Glycine:2-oxoglutarate aminotransferase (EC 2.6.1.4, 2.6.1.44), encoded by VOLCADRAFT_73258 or VOLCADRAFT_74092 or VOLCADRAFT_75980 or VOLCADRAFT_79310 or VOLCADRAFT_69505. KEGG R00372.
- 2-oxoglutarate + O-phospho-L-serine ⇌ 3-phospho-hydroxypyruvate + L-glutamate in the intracellular. 3-Phosphoserine:2-oxoglutarate aminotransferase (EC 2.6.1.52), encoded by VOLCADRAFT_81234. KEGG R04173.
- H2O + 2 ferricytochrome c + glycine ⇌ 2 H(+) + NH4(+) + 2 ferrocytochrome c + glyoxylate in the intracellular. Glycine:ferricytochrome-c oxidoreductase (deaminating) (EC 1.4.2.1), encoded by VOLCADRAFT_69505 or VOLCADRAFT_73258 or VOLCADRAFT_74092 or VOLCADRAFT_75980 or VOLCADRAFT_79310. KEGG R00364.
- NH4(+) + 2-oxobutanoate ⇌ L-threonine zwitterion in the intracellular. L-threonine ammonia-lyase (2-oxobutanoate-forming) (EC 4.3.1.19), encoded by VOLCADRAFT_88765. KEGG R00996.
- O-phosphonato-L-homoserine(2-) + H2O ⇌ L-threonine zwitterion + phosphate in the intracellular. O-phospho-L-homoserine phosphate-lyase (adding water;L-threonine-forming) (EC 4.2.3.1, 4.2.99.2), encoded by VOLCADRAFT_103465. KEGG R01466.
- NH4(+) + hydrogen peroxide + methylglyoxal ⇌ ammonioacetone + H2O + dioxygen in the intracellular. aminoacetone:oxygen oxidoreductase(deaminating) (EC 1.4.3.21, 1.4.3.4), encoded by VOLCADRAFT_60905 or amx1 [VOLCADRAFT_84774]. KEGG R02529.